Flp/Tad pili in Methanocorpusculum labreanum Z

Genome GCF_000015765.1 (Euryarchaeota); 1 of 12 orthologous groups present.

- TadD, Flp/Tad pilus assembly pilotin TadD, contains TPR repeats (COG5010): MLAB_RS03560 (WP_011833051.1, 1073 aa), MLAB_RS07695 (WP_143702792.1, 263 aa)
Not found in this genome: CpaA (COG4960), CpaB (COG3745), CpaC (COG4964), CpaE (COG4963), CpaF (COG4962), Flp (COG3847), RcpB (COG6008), TadB (COG4965), TadC (COG2064), TadE (COG4961), TadF (COG6007)
